Glycine and Serine Metabolism in Desulfuromonas acetexigens
Subsystem of EMBL GEMs Desulfuromonas acetexigens, a genome-scale metabolic model of Desulfuromonas acetexigens. It holds 7 reactions and 9 genes.
The model file names no subsystems; reactions are grouped by the subsystem or pathway that their identifiers have in BiGG, VMH, KEGG or MetaCyc, so a group may be only a fragment of its pathway.

reaction | equation | compartment | EC | gene rule | PMID
PGCD: Phosphoglycerate dehydrogenase | 3-Phospho-D-glycerate + NAD+ → 3-Phosphohydroxypyruvate + H+ + NADH | cytosol | 1.1.1.95 | WP_092055829.1 or WP_092057260.1 | -
PSERT: Phosphoserine transaminase | 3-Phosphohydroxypyruvate + L-Glutamate → 2-Oxoglutarate + O-Phospho-L-serine | cytosol | 2.6.1.52 | WP_092057830.1 | -
PSP_L: Phosphoserine phosphatase (L-serine) | H2O + O-Phospho-L-serine → Phosphate + L-Serine | cytosol | 3.1.3.3 | WP_092058458.1 or WP_092058844.1 | -
GHMT2r: Glycine hydroxymethyltransferase, reversible | L-Serine + 5,6,7,8-Tetrahydrofolate ⇌ Glycine + H2O + 5,10-Methylenetetrahydrofolate | cytosol | 2.1.2.1 | WP_092056797.1 | -
GLYAT: Glycine C-acetyltransferase | Acetyl-CoA + Glycine ⇌ L-2-Amino-3-oxobutanoate + CoA | cytosol | 2.3.1.37 | WP_092054751.1 | -
SERD_L: L-serine deaminase | L-Serine → Ammonium + Pyruvate | cytosol | 4.3.1.19 | WP_092052270.1 | -
THRD: L-threonine dehydrogenase | NAD+ + L-Threonine → L-2-Amino-3-oxobutanoate + H+ + NADH | cytosol | 1.1.1.103 | WP_092054748.1 | -

Genes: WP_092056797.1, WP_092054751.1, WP_092055829.1, WP_092057260.1, WP_092057830.1, WP_092058458.1, WP_092058844.1, WP_092052270.1, WP_092054748.1